Ankrd17
Organism: Rattus norvegicus (translated from human by orthology)
Evidence: text mining, prediction, high-throughput screens or automatic expansion of pathway diagrams; not curated as such by hand
Identifier: A0A8I6AAR9

Text-mined or predicted regulation:
1. E2f4 regulates transcription of Ankrd17 [HTRIdb, PAZAR, DoRothEA confidence D; PMID 17531812]
2. Transcription factors without a cited paper, each regulates transcription of Ankrd17: A0A8I5ZMQ8, Egr1, Ets1, Foxa1, Gata3, Hnf4a, Runx1, Spi1, Tfap2c [PAZAR, DoRothEA confidence D]; A0A8I5ZPH2, A0A8I6AE94, A6JL60, Erg, Foxk2, Foxp1, Gtf2b, Maff, Znf740 [ReMap, DoRothEA confidence D]; A6JMJ5 [ARACNe-GTEx, ReMap, DoRothEA confidence C]; Fos [HOCOMOCO, PAZAR, DoRothEA confidence C]; Mafb [HOCOMOCO, ReMap, DoRothEA confidence C]